# DNA replication - Serinicoccus hydrothermalis
KEGG pathway serj03030
Organism: Serinicoccus hydrothermalis (Prokaryotes > Bacteria > Actinomycetota > Serinicoccus)
Derived from the reference map by orthology, which does not show that the pathway is active here.
Class: Genetic Information Processing > Replication and repair

Genes:
* SGUI_0819: DNA polymerase III epsilon subunit [K02342; EC 2.7.7.7]
* SGUI_1929: DNA polymerase III epsilon subunit [K02342; EC 2.7.7.7]
* SGUI_0865: DNA polymerase III alpha subunit [K02337; EC 2.7.7.7]
* SGUI_1522: DNA polymerase III subunits gamma and tau [K02343; EC 2.7.7.7]
* SGUI_1477: DNA polymerase III delta prime subunit [K02341; EC 2.7.7.7]
* SGUI_0981: DNA polymerase III delta subunit [K02340; EC 2.7.7.7]
* SGUI_1871: DNA polymerase III beta subunit [K02338; EC 2.7.7.7]
* SGUI_1927: Replicative DNA helicase [K02314; EC 5.6.2.3]
* SGUI_0104: DNA primase [K02316; EC 2.7.7.101]
* SGUI_0363: single-strand binding protein/Primosomal replication protein n [K03111]
* SGUI_1151: single-strand binding protein [K03111]
* SGUI_1911: Single-stranded DNA-binding protein [K03111]
* SGUI_1556: Ribonuclease HI [K03469; EC 3.1.26.4]
* SGUI_0124: Phosphoglycerate mutase family [K22316; EC 3.1.26.4, 3.1.3.73]
* SGUI_3279: Ribonuclease HII [K03470; EC 3.1.26.4]
* SGUI_0226: DNA polymerase I [K02335; EC 2.7.7.7]
* SGUI_1207: DNA ligase [K01972; EC 6.5.1.2]
